Organism: Candidatus Nucleicultrix amoebiphila FS5, genome GCF_002117145.1 (Alphaproteobacteria); 2 of 2 orthologous groups of one pathway present.

- AdhE, Succinate-semialdehyde dehydrogenase (COG1012; EC 1.2.1.16): GQ61_RS00295 (WP_085783394.1, 497 aa), GQ61_RS02320 (WP_085783755.1, 501 aa)
  (1) succinate semialdehyde + NADP(+) + H2O = succinate + NADPH + 2 H(+). (2) succinate semialdehyde + NAD(+) + H2O = succinate + NADH + 2 H(+)
- PutA, Proline dehydrogenase (COG0506; EC 1.5.5.2): GQ61_RS06940 (WP_085784631.1, 1043 aa)
  L-proline + a quinone = (S)-1-pyrroline-5-carboxylate + a quinol + H(+)

Pathway or system: Proline degradation.
